AGORA2 Brevibacillus brevis FJAT 0809 GLX: Pyrimidine synthesis
Organism: Brevibacillus brevis FJAT 0809 GLX
23 reactions and 20 genes.

- 2 ATP + L-glutamine + H2O + Bicarbonate -> 2 ADP + Carbamoyl phosphate + L-glutamate + 2 H+ + phosphate in the cytosol. Carbamoyl-Phosphate Synthase (Glutamine-Hydrolysing) (EC 6.3.5.5), encoded by 1129895.3.3800_1.peg or 1129895.3.3801_4.peg or 1129895.3.4146_1.peg or 1129895.3.4147_4.peg. Rhea 18636; KEGG R00575; MetaNetX MNXR96485.
- L-aspartate + Carbamoyl phosphate -> N-Carbamoyl-L-aspartate + H+ + phosphate in the cytosol. aspartate carbamoyltransferase (EC 2.1.3.2), encoded by 1129895.3.3803_5.peg. Rhea 20016; KEGG R01397; MetaNetX MNXR96080.
- (S)-dihydroorotate + H2O <-> N-Carbamoyl-L-aspartate + H+ in the cytosol. Dihydroorotase (EC 3.5.2.3), encoded by 1129895.3.3802_6.peg. Rhea 24299; KEGG R01993; MetaNetX MNXR97428.
- ATP + L-glutamine + H2O + UTP -> ADP + CTP + L-glutamate + 2 H+ + phosphate in the cytosol. CTP Synthase (Glutamine) (EC 6.3.4.2), encoded by 1129895.3.1697_19.peg. Rhea 26429; KEGG R00573; MetaNetX MNXR96945.
- (S)-dihydroorotate + Ubiquinone-8 -> Orotate + Ubiquinol-8 in the cytosol. dihydoorotic acid dehydrogenase (quinone8) (EC 1.3.5.2), encoded by 1129895.3.4847_7.peg. MetaNetX MNXR68704.
- Orotate + 5-Phospho-alpha-D-ribose 1-diphosphate -> Orotidine 5-phosphate + Diphosphate in the cytosol. Orotidine-5-phosphate pyrophosphate phosphoribosyltransferase (EC 2.4.2.10), encoded by 1129895.3.3798_13.peg. MetaNetX MNXR69599.
- H+ + Orotidine 5-phosphate -> CO2 + UMP in the cytosol. Orotidine-5-Phosphate Decarboxylase (EC 4.1.1.23), encoded by 1129895.3.3799_14.peg. Rhea 11599; KEGG R00965; MetaNetX MNXR102190.
- (S)-dihydroorotate + Menaquinone 8 -> Menaquinol 8 + Orotate in the cytosol. dihydroorotic acid (menaquinone-8) (EC 1.3.5.2), encoded by 1129895.3.4847_7.peg. MetaNetX MNXR26702.
- ATP + Uridine -> ADP + H+ + UMP in the cytosol. Uridine Kinase (ATP:Uridine) (EC 2.7.1.213, 2.7.1.48), encoded by MYS_RS0103270 or WP_016739257.1. KEGG R00964; MetaNetX MNXR105162.
- Cytidine + dCTP -> CMP + dCDP + H+ in the cytosol. cytidine kinase (dCTP:Cytidine) (EC 2.7.1.48), encoded by MYS_RS0103270. MetaNetX MNXR73903.
- Cytidine + dUTP -> CMP + dUDP + H+ in the cytosol. cytidine kinase (dUTP:Cytidine) (EC 2.7.1.48), encoded by MYS_RS0103270. MetaNetX MNXR73904.
- Cytidine + dATP -> CMP + dADP + H+ in the cytosol. cytidine kinase (dATP:Cytidine) (EC 2.7.1.48), encoded by MYS_RS0103270. MetaNetX MNXR59265.
- Cytidine + dGTP -> CMP + dGDP + H+ in the cytosol. cytidine kinase (dGTP:Cytidine) (EC 2.7.1.48), encoded by MYS_RS0103270. MetaNetX MNXR73843.
- Cytidine + dTTP -> CMP + dTDP + H+ in the cytosol. cytidine kinase (dTTP:Cytidine) (EC 2.7.1.48), encoded by MYS_RS0103270. MetaNetX MNXR73844.
- GTP + Uridine -> GDP + H+ + UMP in the cytosol. uridine kinase (GTP:Uridine) (EC 2.7.1.48), encoded by MYS_RS0103270 or WP_016739257.1. KEGG R00968; MetaNetX MNXR105163.
- ITP(3-) + Uridine -> H+ + IDP(3-) + UMP in the cytosol. uridine kinase (ITP:Uridine) (EC 2.7.1.48), encoded by MYS_RS0103270 or WP_016739257.1. KEGG R00970; MetaNetX MNXR105164.
- Uridine + UTP -> H+ + UDP + UMP in the cytosol. uridine kinase (UTP:Uridine) (EC 2.7.1.48), encoded by MYS_RS0103270. MetaNetX MNXR73712.
- dCTP + Uridine -> dCDP + H+ + UMP in the cytosol. uridine kinase (dCTP:Uridine) (EC 2.7.1.48), encoded by MYS_RS0103270. MetaNetX MNXR73895.
- dUTP + Uridine -> dUDP + H+ + UMP in the cytosol. uridine kinase (dUTP:Uridine) (EC 2.7.1.48), encoded by MYS_RS0103270. MetaNetX MNXR73896.
- dATP + Uridine -> dADP + H+ + UMP in the cytosol. uridine kinase (dATP:Uridine) (EC 2.7.1.48), encoded by MYS_RS0103270. MetaNetX MNXR59266.
- dGTP + Uridine -> dGDP + H+ + UMP in the cytosol. uridine kinase (dGTP:Uridine) (EC 2.7.1.48), encoded by MYS_RS0103270. MetaNetX MNXR73814.
- dTTP + Uridine -> dTDP + H+ + UMP in the cytosol. uridine kinase (dTTP:Uridine) (EC 2.7.1.48), encoded by MYS_RS0103270. MetaNetX MNXR73845.
- alpha-D-Ribose 5-phosphate + uracil <-> H2O + Pseudouridine 5-phosphate in the cytosol. yUMP synthetase (EC 4.2.1.70), encoded by (MYS_RS0127275 and MYS_RS0124045) or (MYS_RS0107495 and unknown gene and MYS_RS0112795 and (MYS_RS0108150 or MYS_RS0121580 or MYS_RS0108430 or MYS_RS0119350) and unknown genes. MetaNetX MNXR70083.